Organism: Solanum lycopersicum
Source: MapMan bin assignment (MapMan store resource 539)

Genes assigned to this bin (2):
- Solyc12g017420
- ABCD1 (ABC transporter D family member 1)

MapMan bin: Solute transport > primary active transport > ABC superfamily > ABC1 family > subfamily ABCD transporter
Identifier: 24.1.3.1.3
Parent bin: Solute transport > primary active transport > ABC superfamily > ABC1 family
